One subsystem of AGORA2 uncultured Anaerotruncus sp ERR1022410, a genome-scale metabolic model of uncultured Anaerotruncus sp ERR1022410, version 2.01: 5 reactions and 16 genes.

1. 2-iminoacetate synthase
   S-Adenosyl-L-methionine + NADPH + L-tyrosine <-> 5-Deoxyadenosine + H+ + Iminoglycine + L-methionine + NADP+ + p-Cresol  (cytosol)
   Genes: uncultured_Anaerotruncus_sp_ERR1022410.RAST.CDS.28

2. Fumarylacetoacetase, EC 3.7.1.2
   4-fumarylacetoacetate(2-) + H2O -> Acetoacetate + Fumarate + H+  (cytosol)
   Genes: uncultured_Anaerotruncus_sp_ERR1022410.RAST.CDS.1437

3. prephenate dehydrogenase, EC 1.3.1.12
   NAD+ + Prephenate -> 3-(4-hydroxyphenyl)pyruvate + CO2 + NADH  (cytosol)
   Genes: uncultured_Anaerotruncus_sp_ERR1022410.RAST.CDS.5724 or (uncultured_Anaerotruncus_sp_ERR1022410.RAST.CDS.4455 or uncultured_Anaerotruncus_sp_ERR1022410.RAST.CDS.6567)

4. Tyrosine Transaminase, EC 2.6.1.1, 2.6.1.5, 2.6.1.57, 2.6.1.9
   2-Oxoglutarate + L-tyrosine <-> 3-(4-hydroxyphenyl)pyruvate + L-glutamate  (cytosol)
   Genes: uncultured_Anaerotruncus_sp_ERR1022410.RAST.CDS.210 or uncultured_Anaerotruncus_sp_ERR1022410.RAST.CDS.210 or uncultured_Anaerotruncus_sp_ERR1022410.RAST.CDS.589 or (uncultured_Anaerotruncus_sp_ERR1022410.RAST.CDS.840 or uncultured_Anaerotruncus_sp_ERR1022410.RAST.CDS.210 or uncultured_Anaerotruncus_sp_ERR1022410.RAST.CDS.4620 or uncultured_Anaerotruncus_sp_ERR1022410.RAST.CDS.5136 or uncultured_Anaerotruncus_sp_ERR1022410.RAST.CDS.8067 or uncultured_Anaerotruncus_sp_ERR1022410.RAST.CDS.5020 or uncultured_Anaerotruncus_sp_ERR1022410.RAST.CDS.6915 or uncultured_Anaerotruncus_sp_ERR1022410.RAST.CDS.1981 or uncultured_Anaerotruncus_sp_ERR1022410.RAST.CDS.6020 or uncultured_Anaerotruncus_sp_ERR1022410.RAST.CDS.8351)

5. PrephenateNADP+ oxidoreductase(decarboxylating), EC 1.3.1.13
   NADP+ + Prephenate -> 3-(4-hydroxyphenyl)pyruvate + CO2 + NADPH  (cytosol)
   Genes: uncultured_Anaerotruncus_sp_ERR1022410.RAST.CDS.5724

Genes: uncultured_Anaerotruncus_sp_ERR1022410.RAST.CDS.28, uncultured_Anaerotruncus_sp_ERR1022410.RAST.CDS.1437, uncultured_Anaerotruncus_sp_ERR1022410.RAST.CDS.5724, uncultured_Anaerotruncus_sp_ERR1022410.RAST.CDS.4455, uncultured_Anaerotruncus_sp_ERR1022410.RAST.CDS.6567, uncultured_Anaerotruncus_sp_ERR1022410.RAST.CDS.210, uncultured_Anaerotruncus_sp_ERR1022410.RAST.CDS.589, uncultured_Anaerotruncus_sp_ERR1022410.RAST.CDS.840, uncultured_Anaerotruncus_sp_ERR1022410.RAST.CDS.4620, uncultured_Anaerotruncus_sp_ERR1022410.RAST.CDS.5136, uncultured_Anaerotruncus_sp_ERR1022410.RAST.CDS.8067, uncultured_Anaerotruncus_sp_ERR1022410.RAST.CDS.5020, uncultured_Anaerotruncus_sp_ERR1022410.RAST.CDS.6915, uncultured_Anaerotruncus_sp_ERR1022410.RAST.CDS.1981, uncultured_Anaerotruncus_sp_ERR1022410.RAST.CDS.6020, uncultured_Anaerotruncus_sp_ERR1022410.RAST.CDS.8351

Subsystem: Tyrosine metabolism